One subsystem of EMBL GEMs Shewanella colwelliana ATCC 39565, a genome-scale metabolic model of Shewanella colwelliana ATCC 39565: 160 reactions and 58 genes.
The model file names no subsystems; reactions are grouped by the subsystem or pathway that their identifiers have in BiGG, VMH, KEGG or MetaCyc, so a group may be only a fragment of its pathway.

reaction | equation | compartment | EC | gene rule | PMID
2-Acyl-sn-glycero-3-phosphatidate (n-C12:0) transporter via facilitated diffusion (periplasm) | 2-dodecanoyl-sn-glycerol 3-phosphate [periplasm] -> 2-dodecanoyl-sn-glycerol 3-phosphate [cytosol] | several | - | - | -
2-Acyl-sn-glycero-3-phosphatidate (n-C14:0) transporter via facilitated diffusion (periplasm) | 2-tetradecanoyl-sn-glycerol 3-phosphate [periplasm] -> 2-tetradecanoyl-sn-glycerol 3-phosphate [cytosol] | several | - | - | -
2-Acyl-sn-glycero-3-phosphatidate (n-C14:1) transporter via facilitated diffusion (periplasm) | 2-tetradec-7-enoyl-sn-glycerol 3-phosphate [periplasm] -> 2-tetradec-7-enoyl-sn-glycerol 3-phosphate [cytosol] | several | - | - | -
2-Acyl-sn-glycero-3-phosphatidate (n-C16:0) transporter via facilitated diffusion (periplasm) | 2-hexadecanoyl-sn-glycerol 3-phosphate [periplasm] -> 2-hexadecanoyl-sn-glycerol 3-phosphate [cytosol] | several | - | - | -
2-Acyl-sn-glycero-3-phosphatidate (n-C16:1) transporter via facilitated diffusion (periplasm) | 2-hexadec-9-enoyl-sn-glycerol 3-phosphate [periplasm] -> 2-hexadec-9-enoyl-sn-glycerol 3-phosphate [cytosol] | several | - | - | -
2-Acyl-sn-glycero-3-phosphatidate (n-C18:0) transporter via facilitated diffusion (periplasm) | 2-octadecanoyl-sn-glycerol 3-phosphate [periplasm] -> 2-octadecanoyl-sn-glycerol 3-phosphate [cytosol] | several | - | - | -
2-Acyl-sn-glycero-3-phosphatidate (n-C18:1) transporter via facilitated diffusion (periplasm) | 2-octadec-11-enoyl-sn-glycerol 3-phosphate [periplasm] -> 2-octadec-11-enoyl-sn-glycerol 3-phosphate [cytosol] | several | - | - | -
2-Acyl-sn-glycero-3-phosphoethanolamine (n-C12:0) transporter via facilitated diffusion (periplasm) | 2-Acyl-sn-glycero-3-phosphoethanolamine (n-C12:0) [periplasm] -> 2-Acyl-sn-glycero-3-phosphoethanolamine (n-C12:0) [cytosol] | several | - | - | -
2-Acyl-sn-glycero-3-phosphoethanolamine (n-C14:0) transporter via facilitated diffusion (periplasm) | 2-Acyl-sn-glycero-3-phosphoethanolamine (n-C14:0) [periplasm] -> 2-Acyl-sn-glycero-3-phosphoethanolamine (n-C14:0) [cytosol] | several | - | - | -
2-Acyl-sn-glycero-3-phosphoethanolamine (n-C14:1) transporter via facilitated diffusion (periplasm) | 2-Acyl-sn-glycero-3-phosphoethanolamine (n-C14:1) [periplasm] -> 2-Acyl-sn-glycero-3-phosphoethanolamine (n-C14:1) [cytosol] | several | - | - | -
2-Acyl-sn-glycero-3-phosphoethanolamine (n-C16:0) transporter via facilitated diffusion (periplasm) | 2-Acyl-sn-glycero-3-phosphoethanolamine (n-C16:0) [periplasm] -> 2-Acyl-sn-glycero-3-phosphoethanolamine (n-C16:0) [cytosol] | several | - | - | -
2-Acyl-sn-glycero-3-phosphoethanolamine (n-C16:1) transporter via facilitated diffusion (periplasm) | 2-Acyl-sn-glycero-3-phosphoethanolamine (n-C16:1) [periplasm] -> 2-Acyl-sn-glycero-3-phosphoethanolamine (n-C16:1) [cytosol] | several | - | - | -
2-Acyl-sn-glycero-3-phosphoethanolamine (n-C18:0) transporter via facilitated diffusion (periplasm) | 2-Acyl-sn-glycero-3-phosphoethanolamine (n-C18:0) [periplasm] -> 2-Acyl-sn-glycero-3-phosphoethanolamine (n-C18:0) [cytosol] | several | - | - | -
2-Acyl-sn-glycero-3-phosphoethanolamine (n-C18:1) transporter via facilitated diffusion (periplasm) | 2-Acyl-sn-glycero-3-phosphoethanolamine (n-C18:1) [periplasm] -> 2-Acyl-sn-glycero-3-phosphoethanolamine (n-C18:1) [cytosol] | several | - | - | -
2-Acyl-sn-glycero-3-phosphoglycerol (n-C12:0) transporter via facilitated diffusion (periplasm) | 2-Acyl-sn-glycero-3-phosphoglycerol (n-C12:0) [periplasm] -> 2-Acyl-sn-glycero-3-phosphoglycerol (n-C12:0) [cytosol] | several | - | - | -
2-Acyl-sn-glycero-3-phosphoglycerol (n-C14:0) transporter via facilitated diffusion (periplasm) | 2-Acyl-sn-glycero-3-phosphoglycerol (n-C14:0) [periplasm] -> 2-Acyl-sn-glycero-3-phosphoglycerol (n-C14:0) [cytosol] | several | - | - | -
2-Acyl-sn-glycero-3-phosphoglycerol (n-C14:1) transporter via facilitated diffusion (periplasm) | 2-Acyl-sn-glycero-3-phosphoglycerol (n-C14:1) [periplasm] -> 2-Acyl-sn-glycero-3-phosphoglycerol (n-C14:1) [cytosol] | several | - | - | -
2-Acyl-sn-glycero-3-phosphoglycerol (n-C16:0) transporter via facilitated diffusion (periplasm) | 2-Acyl-sn-glycero-3-phosphoglycerol (n-C16:0) [periplasm] -> 2-Acyl-sn-glycero-3-phosphoglycerol (n-C16:0) [cytosol] | several | - | - | -
2-Acyl-sn-glycero-3-phosphoglycerol (n-C16:1) transporter via facilitated diffusion (periplasm) | 2-Acyl-sn-glycero-3-phosphoglycerol (n-C16:1) [periplasm] -> 2-Acyl-sn-glycero-3-phosphoglycerol (n-C16:1) [cytosol] | several | - | - | -
2-Acyl-sn-glycero-3-phosphoglycerol (n-C18:0) transporter via facilitated diffusion (periplasm) | 2-Acyl-sn-glycero-3-phosphoglycerol (n-C18:0) [periplasm] -> 2-Acyl-sn-glycero-3-phosphoglycerol (n-C18:0) [cytosol] | several | - | - | -
2-Acyl-sn-glycero-3-phosphoglycerol (n-C18:1) transporter via facilitated diffusion (periplasm) | 2-Acyl-sn-glycero-3-phosphoglycerol (n-C18:1) [periplasm] -> 2-Acyl-sn-glycero-3-phosphoglycerol (n-C18:1) [cytosol] | several | - | - | -
D Glycerate 2 phosphate phosphate antiporter periplasm | Phosphate [cytosol] + D-Glycerate 2-phosphate [periplasm] -> D-Glycerate 2-phosphate [cytosol] + Phosphate [periplasm] | several | - | - | -
3 Phospho D glycerate phosphate antiporter periplasm | Phosphate [cytosol] + 3-Phospho-D-glycerate [periplasm] -> 3-Phospho-D-glycerate [cytosol] + Phosphate [periplasm] | several | - | - | -
4 hydroxyphenylacetate transport in via proton symport periplasm | H+ [periplasm] + 4-Hydroxyphenylacetate [periplasm] -> H+ [cytosol] + 4-Hydroxyphenylacetate [cytosol] | several | - | WP_051412832.1 | -
4-hydroxy-L-threonine transport | H+ [periplasm] + 4-Hydroxy-L-threonine [periplasm] <-> 4-Hydroxy-L-threonine [cytosol] + H+ [cytosol] | several | - | - | -
5-Methylthio-D-ribose transport via proton symport (periplasm) | 5-Methylthio-D-ribose [cytosol] + H+ [cytosol] -> 5-Methylthio-D-ribose [periplasm] + H+ [periplasm] | several | - | - | -
Acetaldehyde reversible transport (periplasm) | Acetaldehyde [periplasm] <-> Acetaldehyde [cytosol] | several | - | none (spontaneous) | -
N-Acetyl-D-glucosamine transport via PEP:Pyr PTS  (periplasm) | Phosphoenolpyruvate [cytosol] + N-Acetyl-D-glucosamine [periplasm] -> N-Acetyl-D-glucosamine 6-phosphate [cytosol] + Pyruvate [cytosol] | several | - | (AC55FV_RS10520 [WP_028761948_1] and WP_028761950.1 and WP_081730711.1) or (AC55FV_RS10520 [WP_028761948_1] and WP_028761949.1 and WP_028761950.1 and WP_081730711.1) | -
Pyruvate reversible transport via proton symport (periplasm) | H+ [periplasm] + Pyruvate [periplasm] <-> H+ [cytosol] + Pyruvate [cytosol] | several | - | AC55FV_RS08855 [WP_028764707_1] | -
Cisaconitate transport periplasm | Cis-Aconitate [periplasm] -> Cis-Aconitate [cytosol] | several | - | - | -
O-Acetyl-L-serine export via facilitated transport | O-Acetyl-L-serine [cytosol] -> O-Acetyl-L-serine [periplasm] | several | - | WP_028762189.1 | -
Acetate reversible transport via proton symport (periplasm) | Acetate [periplasm] + H+ [periplasm] <-> Acetate [cytosol] + H+ [cytosol] | several | - | AC55FV_RS08855 [WP_028764707_1] or WP_028765297.1 | -
Na+/Acetate symport (periplasm) | Acetate [periplasm] + Sodium [periplasm] <-> Acetate [cytosol] + Sodium [cytosol] | several | - | AC55FV_RS08855 [WP_028764707_1] | -
Adenine transport via proton symport (reversible) (periplasm) | Adenine [periplasm] + H+ [periplasm] <-> Adenine [cytosol] + H+ [cytosol] | several | - | WP_028763224.1 | -
L-alanine transport in via sodium symport (periplasm) | L-Alanine [periplasm] + Sodium [periplasm] -> L-Alanine [cytosol] + Sodium [cytosol] | several | - | WP_037428027.1 | -
Allantoin transport in via proton symport (periplasm) | Allantoin [periplasm] + H+ [periplasm] <-> Allantoin [cytosol] + H+ [cytosol] | several | - | - | -
L-arginine transport out via proton antiport (cytoplasm to periplasm) | L-Arginine [cytosol] + H+ [periplasm] -> H+ [cytosol] + L-Arginine [periplasm] | several | - | WP_028761969.1 | -
Arsenite transporter via sodium antiport (periplasm) | Arsenite [cytosol] + Sodium [periplasm] -> Sodium [cytosol] + Arsenite [periplasm] | several | - | WP_028764133.1 | -
Aspartate transport via proton symport (2 H) (periplasm) | L-Aspartate [periplasm] + 2 H+ [periplasm] -> L-Aspartate [cytosol] + 2 H+ [cytosol] | several | - | WP_028763784.1 or WP_028765297.1 | -
L-asparate transport via proton symport (3 H) (periplasm) | L-Aspartate [periplasm] + 3 H+ [periplasm] -> L-Aspartate [cytosol] + 3 H+ [cytosol] | several | - | WP_028762029.1 or WP_028764348.1 | -
L-aspartate transport in via proton symport (periplasm) | L-Aspartate [periplasm] + H+ [periplasm] -> L-Aspartate [cytosol] + H+ [cytosol] | several | - | WP_028763153.1 | -
Butanol transport via proton symport (periplasm) | H+ [periplasm] + Butanol [periplasm] <-> H+ [cytosol] + Butanol [cytosol] | several | - | - | -
Butyrate transport via proton symport, reversible (periplasm) | Butyrate (n-C4:0) [periplasm] + H+ [periplasm] <-> Butyrate (n-C4:0) [cytosol] + H+ [cytosol] | several | - | AC55FV_RS08855 [WP_028764707_1] | -
Butyrate transport via sodium symport (periplasm) | Butyrate (n-C4:0) [periplasm] + Sodium [periplasm] -> Butyrate (n-C4:0) [cytosol] + Sodium [cytosol] | several | - | AC55FV_RS08855 [WP_028764707_1] | -
Benzoate transport in via proton symport (periplasm) | H+ [periplasm] + Benzoate [periplasm] -> H+ [cytosol] + Benzoate [cytosol] | several | - | WP_028765297.1 | -
Choline transport via proton symport (periplasm) | Choline [periplasm] + H+ [periplasm] -> Choline [cytosol] + H+ [cytosol] | several | - | WP_028762180.1 | -
Chitobiose transport via PEP:Pyr PTS (periplasm) | Phosphoenolpyruvate [cytosol] + N,N'-diacetylchitobiose [periplasm] -> Diacetylchitobiose-6-phosphate [cytosol] + Pyruvate [cytosol] | several | - | WP_028761949.1 | -
CO2 transporter via diffusion (periplasm) | CO2 [periplasm] <-> CO2 [cytosol] | several | - | none (spontaneous) | -
Copper transport via ABC system (periplasm) | ATP [cytosol] + H2O [cytosol] + Cu2+ [periplasm] -> ADP [cytosol] + Cu2+ [cytosol] + H+ [cytosol] + Phosphate [cytosol] | several | 3.6.3.4 | - | -
L-cysteine export via ABC system (cytoplasm to periplasm) | ATP [cytosol] + L-Cysteine [cytosol] + H2O [cytosol] -> ADP [cytosol] + H+ [cytosol] + Phosphate [cytosol] + L-Cysteine [periplasm] | several | 3.6.3.21 | WP_028764145.1 and WP_037428651.1 | -
L-cysteine export via facilitated transport | L-Cysteine [cytosol] -> L-Cysteine [periplasm] | several | - | WP_028762189.1 | -
Dihydroxyacetone transport via facilitated diffusion (periplasm) | Dihydroxyacetone [periplasm] <-> Dihydroxyacetone [cytosol] | several | - | - | -
Deoxy D ribose transport via proton symport periplasm | H+ [periplasm] + Deoxyribose [periplasm] <-> H+ [cytosol] + Deoxyribose [cytosol] | several | - | - | -
Ethanol reversible transport via diffusion (periplasm) | Ethanol [periplasm] <-> Ethanol [cytosol] | several | - | none (spontaneous) | -
Fatty-acid--CoA ligase (isobutanoate transport via vectoral Co-A coupling) | ATP [cytosol] + CoA [cytosol] + H+ [periplasm] + Isobutyrate [periplasm] -> AMP [cytosol] + H+ [cytosol] + Diphosphate [cytosol] + Isobutyryl-CoA [cytosol] | several | - | - | -
Formaldehyde transport via diffusion (periplasm) | Formaldehyde [periplasm] <-> Formaldehyde [cytosol] | several | - | none (spontaneous) | -
Iron (II) transport via ABC system (GTP) (periplasm) | GTP [cytosol] + H2O [cytosol] + Fe2+ [periplasm] -> Fe2+ [cytosol] + GDP [cytosol] + H+ [cytosol] + Phosphate [cytosol] | several | - | WP_028763972.1 | -
Iron (III) transport via ABC system (GTP) (periplasm) | GTP [cytosol] + H2O [cytosol] + Fe3+ [periplasm] -> Fe3+ [cytosol] + GDP [cytosol] + H+ [cytosol] + Phosphate [cytosol] | several | - | WP_028763972.1 | -
Enterochelin transport (secretion) | Enterochelin [cytosol] + H+ [periplasm] -> H+ [cytosol] + Enterochelin [periplasm] | several | - | - | -
Formamide transport | Formamide [cytosol] <-> Formamide [periplasm] | several | - | - | -
L-fucose transport via proton symport (periplasm) | L-Fucose [periplasm] + H+ [periplasm] <-> L-Fucose [cytosol] + H+ [cytosol] | several | - | WP_028762808.1 | -
Fumarate transport via proton symport (2 H) (periplasm) | Fumarate [periplasm] + 2 H+ [periplasm] -> Fumarate [cytosol] + 2 H+ [cytosol] | several | - | WP_028763784.1 or WP_028765297.1 | -
Succinate:fumarate antiporter (periplasm) | Succinate [cytosol] + Fumarate [periplasm] <-> Fumarate [cytosol] + Succinate [periplasm] | several | - | WP_028762029.1 or WP_028764348.1 | -
Succinate transport via proton symport (2 H) (periplasm) | 2 H+ [periplasm] + Succinate [periplasm] -> 2 H+ [cytosol] + Succinate [cytosol] | several | - | WP_028763784.1 or WP_028765297.1 | -
Succintate transport via proton symport (3 H) (periplasm) | 3 H+ [periplasm] + Succinate [periplasm] -> 3 H+ [cytosol] + Succinate [cytosol] | several | - | WP_028762029.1 or WP_028764348.1 | -
Fumarate transport via proton symport (3 H) (periplasm) | Fumarate [periplasm] + 3 H+ [periplasm] -> Fumarate [cytosol] + 3 H+ [cytosol] | several | - | WP_028762029.1 or WP_028764348.1 | -
Sn-glycerol-3-phosphocholine transport via ABC system (periplasm) | ATP [cytosol] + H2O [cytosol] + Sn-Glycero-3-phosphocholine [periplasm] -> ADP [cytosol] + Sn-Glycero-3-phosphocholine [cytosol] + H+ [cytosol] + Phosphate [cytosol] | several | - | - | -
D-gluconate transport via proton symport, reversible (periplasm) | D-Gluconate [periplasm] + H+ [periplasm] <-> D-Gluconate [cytosol] + H+ [cytosol] | several | - | WP_028763561.1 | -
D-glucose transport via PEP:Pyr PTS (periplasm) | Phosphoenolpyruvate [cytosol] + D-Glucose [periplasm] -> D-Glucose 6-phosphate [cytosol] + Pyruvate [cytosol] | several | - | (AC55FV_RS10520 [WP_028761948_1] and WP_028761950.1) or (AC55FV_RS10520 [WP_028761948_1] and WP_028761950.1 and WP_081730711.1) or (AC55FV_RS10520 [WP_028761948_1] and WP_028761949.1 and WP_028761950.1 and WP_081730711.1) | -
L-glutamate transport via proton symport, reversible (periplasm) | L-Glutamate [periplasm] + H+ [periplasm] <-> L-Glutamate [cytosol] + H+ [cytosol] | several | - | WP_028763153.1 | -
Na+/glutamate symport (periplasm) | L-Glutamate [periplasm] + Sodium [periplasm] -> L-Glutamate [cytosol] + Sodium [cytosol] | several | - | WP_028762883.1 or WP_028763376.1 | -
Glycine betaine transport via proton symport (periplasm) | Glycine betaine [periplasm] + H+ [periplasm] -> Glycine betaine [cytosol] + H+ [cytosol] | several | - | - | -
Sn-Glycerol 2-phosphate transport via ABC system (periplasm) | ATP [cytosol] + H2O [cytosol] + Glycerol 2-phosphate [periplasm] -> ADP [cytosol] + Glycerol 2-phosphate [cytosol] + H+ [cytosol] + Phosphate [cytosol] | several | - | - | -
D-glycerate transport via proton symport, reversible (periplasm) | (R)-Glycerate [periplasm] + H+ [periplasm] <-> (R)-Glycerate [cytosol] + H+ [cytosol] | several | - | - | -
Glycerol transport via channel (periplasm) | Glycerol [cytosol] <-> Glycerol [periplasm] | several | - | none (spontaneous) | -
Glycine transport in via sodium symport (periplasm) | Glycine [periplasm] + Sodium [periplasm] -> Glycine [cytosol] + Sodium [cytosol] | several | - | WP_037428027.1 | -
Glutathione export via ABC system (cytoplasm to periplasm) | ATP [cytosol] + Reduced glutathione [cytosol] + H2O [cytosol] -> ADP [cytosol] + H+ [cytosol] + Phosphate [cytosol] + Reduced glutathione [periplasm] | several | - | WP_028764145.1 and WP_037428651.1 | -
H2O transport via diffusion (periplasm) | H2O [periplasm] <-> H2O [cytosol] | several | - | WP_028762264.1 (can also be spontaneous) | -
H2s transport (periplasm) | Hydrogen sulfide [cytosol] -> Hydrogen sulfide [periplasm] | several | - | none (spontaneous) | -
3-hydroxycinnamic acid transport via proton symport, reversible (periplasm) | 3-hydroxycinnamic acid [periplasm] + H+ [periplasm] <-> 3-hydroxycinnamic acid [cytosol] + H+ [cytosol] | several | - | - | -
Hexanoate transport via proton symport, reversible (periplasm) | H+ [periplasm] + Hexanoate (n-C6:0) [periplasm] <-> H+ [cytosol] + Hexanoate (n-C6:0) [cytosol] | several | - | - | -
L-homoserineserine efflux via proton symport | L-Homoserine [cytosol] + H+ [periplasm] -> H+ [cytosol] + L-Homoserine [periplasm] | several | - | WP_028762013.1 or WP_028764378.1 or WP_051412844.1 | -
ICITt kt | H+ [periplasm] + Isocitrate [periplasm] <-> H+ [cytosol] + Isocitrate [cytosol] | several | - | - | -
L-isoleucine transport via ABC system (periplasm) | ATP [cytosol] + H2O [cytosol] + L-Isoleucine [periplasm] -> ADP [cytosol] + H+ [cytosol] + L-Isoleucine [cytosol] + Phosphate [cytosol] | several | - | AC55FV_RS07590 [WP_028765399_1] and WP_028765401.1 and AC55FV_RS07605 [WP_028765402_1] and WP_028765403.1 and AC55FV_RS07615 [WP_028765404_1] | -
L-isoleucine reversible transport via proton symport (periplasm) | H+ [periplasm] + L-Isoleucine [periplasm] <-> H+ [cytosol] + L-Isoleucine [cytosol] | several | - | WP_028763187.1 | -
Na+/myo-inositol symporter (periplasm) | Myo-Inositol [periplasm] + Sodium [periplasm] -> Myo-Inositol [cytosol] + Sodium [cytosol] | several | - | AC55FV_RS17745 [WP_028763828_1] | -
KDO(2)-lipid IV A transport via ABC system (periplasm) | ATP [cytosol] + H2O [cytosol] + KDO(2)-lipid IV(A) [cytosol] -> ADP [cytosol] + H+ [cytosol] + Phosphate [cytosol] + KDO(2)-lipid IV(A) [periplasm] | several | - | WP_028763208.1 or WP_028764872.1 | -
L-alanyl-D-glutamate transport in via proton symport (periplasm) | L-alanine-D-glutamate [periplasm] + H+ [periplasm] -> L-alanine-D-glutamate [cytosol] + H+ [cytosol] | several | - | AC55FV_RS14040 [WP_028765184_1] | -
L-alanyl-L-glutamate transport in via proton symport (periplasm) | L-alanine-L-glutamate [periplasm] + H+ [periplasm] -> L-alanine-L-glutamate [cytosol] + H+ [cytosol] | several | - | AC55FV_RS14040 [WP_028765184_1] | -
L-leucine transport via ABC system (periplasm) | ATP [cytosol] + H2O [cytosol] + L-Leucine [periplasm] -> ADP [cytosol] + H+ [cytosol] + L-Leucine [cytosol] + Phosphate [cytosol] | several | - | AC55FV_RS07590 [WP_028765399_1] and WP_028765401.1 and AC55FV_RS07605 [WP_028765402_1] and WP_028765403.1 and AC55FV_RS07615 [WP_028765404_1] | -
L-leucine reversible transport via proton symport (periplasm) | H+ [periplasm] + L-Leucine [periplasm] <-> H+ [cytosol] + L-Leucine [cytosol] | several | - | WP_028763187.1 | -
L-lysine transport out via proton antiport (cytoplasm to periplasm) | L-Lysine [cytosol] + H+ [periplasm] -> H+ [cytosol] + L-Lysine [periplasm] | several | - | WP_028761969.1 | -
Malate transport via proton symport (2 H) (periplasm) | 2 H+ [periplasm] + L-Malate [periplasm] -> 2 H+ [cytosol] + L-Malate [cytosol] | several | - | WP_028763784.1 or WP_028765297.1 | -
Malate transport via proton symport (3 H) (periplasm) | 3 H+ [periplasm] + L-Malate [periplasm] -> 3 H+ [cytosol] + L-Malate [cytosol] | several | - | WP_028762029.1 or WP_028764348.1 | -
Methanol reversible transport via diffusion (periplasm) | Methanol [periplasm] <-> Methanol [cytosol] | several | - | none (spontaneous) | -
Nitrogen exchange, diffusion (periplasm) | Nitrogen [periplasm] <-> Nitrogen [cytosol] | several | - | - | -
Nicotinic acid transport via proton symport  periplasm | H+ [periplasm] + Nicotinate [periplasm] -> H+ [cytosol] + Nicotinate [cytosol] | several | - | - | -
NMN permease (periplasm) | NMN [periplasm] -> NMN [cytosol] | several | - | WP_028762149.1 | -
Oxaloacetate transport via proton symport 2 H  periplasm | 2 H+ [periplasm] + Oxaloacetate [periplasm] -> 2 H+ [cytosol] + Oxaloacetate [cytosol] | several | - | WP_028763784.1 | -
Orotate transport via proton symport (2 H) (periplasm) | 2 H+ [periplasm] + Orotate [periplasm] -> 2 H+ [cytosol] + Orotate [cytosol] | several | - | WP_028763784.1 | -
Phosphatidate transport via ABC system (n-C12:0, periplasm) | ATP [cytosol] + H2O [cytosol] + 1,2-didodecanoyl-sn-glycerol 3-phosphate [cytosol] -> ADP [cytosol] + H+ [cytosol] + Phosphate [cytosol] + 1,2-didodecanoyl-sn-glycerol 3-phosphate [periplasm] | several | - | WP_028763208.1 or WP_028764872.1 | -
Phosphatidate transport via ABC system (n-C14:0, periplasm) | ATP [cytosol] + H2O [cytosol] + 1,2-ditetradecanoyl-sn-glycerol 3-phosphate [cytosol] -> ADP [cytosol] + H+ [cytosol] + Phosphate [cytosol] + 1,2-ditetradecanoyl-sn-glycerol 3-phosphate [periplasm] | several | - | WP_028763208.1 or WP_028764872.1 | -
Phosphatidate transport via ABC system (n-C14:1, periplasm) | ATP [cytosol] + H2O [cytosol] + 1,2-ditetradec-7-enoyl-sn-glycerol 3-phosphate [cytosol] -> ADP [cytosol] + H+ [cytosol] + Phosphate [cytosol] + 1,2-ditetradec-7-enoyl-sn-glycerol 3-phosphate [periplasm] | several | - | WP_028763208.1 or WP_028764872.1 | -
Phosphatidate transport via ABC system (n-C16:0, periplasm) | ATP [cytosol] + H2O [cytosol] + 1,2-dihexadecanoyl-sn-glycerol 3-phosphate [cytosol] -> ADP [cytosol] + H+ [cytosol] + Phosphate [cytosol] + 1,2-dihexadecanoyl-sn-glycerol 3-phosphate [periplasm] | several | - | WP_028763208.1 or WP_028764872.1 | -
Phosphatidate transport via ABC system (n-C16:1, periplasm) | ATP [cytosol] + H2O [cytosol] + 1,2-dihexadec-9-enoyl-sn-glycerol 3-phosphate [cytosol] -> ADP [cytosol] + H+ [cytosol] + Phosphate [cytosol] + 1,2-dihexadec-9-enoyl-sn-glycerol 3-phosphate [periplasm] | several | - | WP_028763208.1 or WP_028764872.1 | -
Phosphatidate transport via ABC system (n-C18:0, periplasm) | ATP [cytosol] + H2O [cytosol] + 1,2-dioctadecanoyl-sn-glycerol 3-phosphate [cytosol] -> ADP [cytosol] + H+ [cytosol] + Phosphate [cytosol] + 1,2-dioctadecanoyl-sn-glycerol 3-phosphate [periplasm] | several | - | WP_028763208.1 or WP_028764872.1 | -
Phosphatidate transport via ABC system (n-C18:1, periplasm) | ATP [cytosol] + H2O [cytosol] + 1,2-dioctadec-11-enoyl-sn-glycerol 3-phosphate [cytosol] -> ADP [cytosol] + H+ [cytosol] + Phosphate [cytosol] + 1,2-dioctadec-11-enoyl-sn-glycerol 3-phosphate [periplasm] | several | - | WP_028763208.1 or WP_028764872.1 | -
Phenylacetic acid transport via sodium symport MSF | Sodium [periplasm] + Phenylacetic acid [periplasm] <-> Sodium [cytosol] + Phenylacetic acid [cytosol] | several | - | - | -
Phosphatidylethanolamine transport via ABC system (n-C12:0, periplasm) | ATP [cytosol] + H2O [cytosol] + Phosphatidylethanolamine (didodecanoyl, n-C12:0) [cytosol] -> ADP [cytosol] + H+ [cytosol] + Phosphate [cytosol] + Phosphatidylethanolamine (didodecanoyl, n-C12:0) [periplasm] | several | - | WP_028763208.1 or AC55FV_RS19385 [WP_028764451_1] or WP_028764872.1 | -
Phosphatidylethanolamine transport via ABC system (n-C14:0, periplasm) | ATP [cytosol] + H2O [cytosol] + Phosphatidylethanolamine (ditetradecanoyl, n-C14:0) [cytosol] -> ADP [cytosol] + H+ [cytosol] + Phosphate [cytosol] + Phosphatidylethanolamine (ditetradecanoyl, n-C14:0) [periplasm] | several | - | WP_028763208.1 or WP_028764872.1 | -
Phosphatidylethanolamine transport via ABC system (n-C14:1, periplasm) | ATP [cytosol] + H2O [cytosol] + Phosphatidylethanolamine (ditetradec-7-enoyl, n-C14:1) [cytosol] -> ADP [cytosol] + H+ [cytosol] + Phosphate [cytosol] + Phosphatidylethanolamine (ditetradec-7-enoyl, n-C14:1) [periplasm] | several | - | WP_028763208.1 or WP_028764872.1 | -
Phosphatidylethanolamine transport via ABC system (n-C16:0, periplasm) | ATP [cytosol] + H2O [cytosol] + Phosphatidylethanolamine (dihexadecanoyl, n-C16:0) [cytosol] -> ADP [cytosol] + H+ [cytosol] + Phosphate [cytosol] + Phosphatidylethanolamine (dihexadecanoyl, n-C16:0) [periplasm] | several | - | WP_028763208.1 or AC55FV_RS19385 [WP_028764451_1] or WP_028764872.1 | -
Phosphatidylethanolamine transport via ABC system (n-C16:1, periplasm) | ATP [cytosol] + H2O [cytosol] + Phosphatidylethanolamine (dihexadec-9enoyl, n-C16:1) [cytosol] -> ADP [cytosol] + H+ [cytosol] + Phosphate [cytosol] + Phosphatidylethanolamine (dihexadec-9enoyl, n-C16:1) [periplasm] | several | - | WP_028763208.1 or AC55FV_RS19385 [WP_028764451_1] or WP_028764872.1 | -
Phosphatidylethanolamine transport via ABC system (n-C18:0, periplasm) | ATP [cytosol] + H2O [cytosol] + Phosphatidylethanolamine (dioctadecanoyl, n-C18:0) [cytosol] -> ADP [cytosol] + H+ [cytosol] + Phosphate [cytosol] + Phosphatidylethanolamine (dioctadecanoyl, n-C18:0) [periplasm] | several | - | WP_028763208.1 or AC55FV_RS19385 [WP_028764451_1] or WP_028764872.1 | -
Phosphatidylethanolamine transport via ABC system (n-C18:1, periplasm) | ATP [cytosol] + H2O [cytosol] + Phosphatidylethanolamine (dioctadec-11-enoyl, n-C18:1) [cytosol] -> ADP [cytosol] + H+ [cytosol] + Phosphate [cytosol] + Phosphatidylethanolamine (dioctadec-11-enoyl, n-C18:1) [periplasm] | several | - | WP_028763208.1 or AC55FV_RS19385 [WP_028764451_1] or WP_028764872.1 | -
Phosphatidylglycerol transport via ABC system (n-C12:0, periplasm) | ATP [cytosol] + H2O [cytosol] + Phosphatidylglycerol (didodecanoyl, n-C12:0) [cytosol] -> ADP [cytosol] + H+ [cytosol] + Phosphate [cytosol] + Phosphatidylglycerol (didodecanoyl, n-C12:0) [periplasm] | several | - | WP_028763208.1 or WP_028764872.1 | -
Phosphatidylglycerol transport via ABC system (n-C14:0, periplasm) | ATP [cytosol] + H2O [cytosol] + Phosphatidylglycerol (ditetradecanoyl, n-C14:0) [cytosol] -> ADP [cytosol] + H+ [cytosol] + Phosphate [cytosol] + Phosphatidylglycerol (ditetradecanoyl, n-C14:0) [periplasm] | several | - | WP_028763208.1 or WP_028764872.1 | -
Phosphatidylglycerol transport via ABC system (n-C14:1, periplasm) | ATP [cytosol] + H2O [cytosol] + Phosphatidylglycerol (ditetradec-7-enoyl, n-C14:1) [cytosol] -> ADP [cytosol] + H+ [cytosol] + Phosphate [cytosol] + Phosphatidylglycerol (ditetradec-7-enoyl, n-C14:1) [periplasm] | several | - | WP_028763208.1 or WP_028764872.1 | -
Phosphatidylglycerol transport via ABC system (n-C16:0, periplasm) | ATP [cytosol] + H2O [cytosol] + Phosphatidylglycerol (dihexadecanoyl, n-C16:0) [cytosol] -> ADP [cytosol] + H+ [cytosol] + Phosphate [cytosol] + Phosphatidylglycerol (dihexadecanoyl, n-C16:0) [periplasm] | several | - | WP_028763208.1 or WP_028764872.1 | -
Phosphatidylglycerol transport via ABC system (n-C16:1, periplasm) | ATP [cytosol] + H2O [cytosol] + Phosphatidylglycerol (dihexadec-9-enoyl, n-C16:1) [cytosol] -> ADP [cytosol] + H+ [cytosol] + Phosphate [cytosol] + Phosphatidylglycerol (dihexadec-9-enoyl, n-C16:1) [periplasm] | several | - | WP_028763208.1 or WP_028764872.1 | -
Phosphatidylglycerol transport via ABC system (n-C18:0, periplasm) | ATP [cytosol] + H2O [cytosol] + Phosphatidylglycerol (dioctadecanoyl, n-C18:0) [cytosol] -> ADP [cytosol] + H+ [cytosol] + Phosphate [cytosol] + Phosphatidylglycerol (dioctadecanoyl, n-C18:0) [periplasm] | several | - | WP_028763208.1 or WP_028764872.1 | -
Phosphatidylglycerol transport via ABC system (n-C18:1, periplasm) | ATP [cytosol] + H2O [cytosol] + Phosphatidylglycerol (dioctadec-11-enoyl, n-C18:1) [cytosol] -> ADP [cytosol] + H+ [cytosol] + Phosphate [cytosol] + Phosphatidylglycerol (dioctadec-11-enoyl, n-C18:1) [periplasm] | several | - | WP_028763208.1 or WP_028764872.1 | -
Phosphatidylglycerophosphate transport via ABC system (n-C12:0, periplasm) | ATP [cytosol] + H2O [cytosol] + Phosphatidylglycerophosphate (didodecanoyl, n-C12:0) [cytosol] -> ADP [cytosol] + H+ [cytosol] + Phosphate [cytosol] + Phosphatidylglycerophosphate (didodecanoyl, n-C12:0) [periplasm] | several | - | WP_028763208.1 or AC55FV_RS19385 [WP_028764451_1] or WP_028764872.1 | -
Phosphatidylglycerophosphate transport via ABC system (n-C14:0, periplasm) | ATP [cytosol] + H2O [cytosol] + Phosphatidylglycerophosphate (ditetradecanoyl, n-C14:0) [cytosol] -> ADP [cytosol] + H+ [cytosol] + Phosphate [cytosol] + Phosphatidylglycerophosphate (ditetradecanoyl, n-C14:0) [periplasm] | several | - | WP_028763208.1 or WP_028764872.1 | -
Phosphatidylglycerophosphate transport via ABC system (n-C14:1, periplasm) | ATP [cytosol] + H2O [cytosol] + Phosphatidylglycerophosphate (ditetradec-7-enoyl, n-C14:1) [cytosol] -> ADP [cytosol] + H+ [cytosol] + Phosphate [cytosol] + Phosphatidylglycerophosphate (ditetradec-7-enoyl, n-C14:1) [periplasm] | several | - | WP_028763208.1 or WP_028764872.1 | -
Phosphatidylglycerophosphate transport via ABC system (n-C16:0, periplasm) | ATP [cytosol] + H2O [cytosol] + Phosphatidylglycerophosphate (dihexadecanoyl, n-C16:0) [cytosol] -> ADP [cytosol] + H+ [cytosol] + Phosphate [cytosol] + Phosphatidylglycerophosphate (dihexadecanoyl, n-C16:0) [periplasm] | several | - | WP_028763208.1 or AC55FV_RS19385 [WP_028764451_1] or WP_028764872.1 | -
Phosphatidylglycerophosphate transport via ABC system (n-C16:1, periplasm) | ATP [cytosol] + H2O [cytosol] + Phosphatidylglycerophosphate (dihexadec-9-enoyl, n-C16:1) [cytosol] -> ADP [cytosol] + H+ [cytosol] + Phosphate [cytosol] + Phosphatidylglycerophosphate (dihexadec-9-enoyl, n-C16:1) [periplasm] | several | - | WP_028763208.1 or AC55FV_RS19385 [WP_028764451_1] or WP_028764872.1 | -
Phosphatidylglycerophosphate transport via ABC system (n-C18:0, periplasm) | ATP [cytosol] + H2O [cytosol] + Phosphatidylglycerophosphate (dioctadecanoyl, n-C18:0) [cytosol] -> ADP [cytosol] + H+ [cytosol] + Phosphate [cytosol] + Phosphatidylglycerophosphate (dioctadecanoyl, n-C18:0) [periplasm] | several | - | WP_028763208.1 or AC55FV_RS19385 [WP_028764451_1] or WP_028764872.1 | -
Phosphatidylglycerophosphate transport via ABC system (n-C18:1, periplasm) | ATP [cytosol] + H2O [cytosol] + Phosphatidylglycerophosphate (dioctadec-11-enoyl, n-C18:1) [cytosol] -> ADP [cytosol] + H+ [cytosol] + Phosphate [cytosol] + Phosphatidylglycerophosphate (dioctadec-11-enoyl, n-C18:1) [periplasm] | several | - | WP_028763208.1 or AC55FV_RS19385 [WP_028764451_1] or WP_028764872.1 | -
H+/Propionate symporter (periplasm) | H+ [periplasm] + Propionate (n-C3:0) [periplasm] -> H+ [cytosol] + Propionate (n-C3:0) [cytosol] | several | - | AC55FV_RS08855 [WP_028764707_1] | -
Na+/Propionate symporter (periplasm) | Sodium [periplasm] + Propionate (n-C3:0) [periplasm] -> Sodium [cytosol] + Propionate (n-C3:0) [cytosol] | several | - | AC55FV_RS08855 [WP_028764707_1] or WP_028765468.1 | -
3-phenylpropionate transport via proton symport, reversible (periplasm) | H+ [periplasm] + Phenylpropanoate [periplasm] <-> H+ [cytosol] + Phenylpropanoate [cytosol] | several | - | WP_028765451.1 | -
L-Prolinylglycine (Pro-Gly) transport via ABC system (periplasm) | ATP [cytosol] + H2O [cytosol] + L-Prolinylglycine [periplasm] -> ADP [cytosol] + H+ [cytosol] + Phosphate [cytosol] + L-Prolinylglycine [cytosol] | several | - | - | -
Na+/Proline-L symporter (periplasm) | Sodium [periplasm] + L-Proline [periplasm] -> Sodium [cytosol] + L-Proline [cytosol] | several | - | WP_028765468.1 | -
Putrescine transport via ABC system (periplasm) | ATP [cytosol] + H2O [cytosol] + Putrescine [periplasm] -> ADP [cytosol] + H+ [cytosol] + Phosphate [cytosol] + Putrescine [cytosol] | several | 3.6.3.31 | (AC55FV_RS16095 [WP_028762296_1] and AC55FV_RS16100 [WP_028762297_1] and potA [WP_028762298_1] and WP_028762299.1) or (AC55FV_RS16095 [WP_028762296_1] and AC55FV_RS16100 [WP_028762297_1] and potA [WP_028762298_1] and WP_028762305.1) | -
Pyruvate transport via sodium symport | Sodium [periplasm] + Pyruvate [periplasm] -> Sodium [cytosol] + Pyruvate [cytosol] | several | - | AC55FV_RS08855 [WP_028764707_1] | -
Salmochelin SX facilitated transport periplasm | Salmochelin-SX [periplasm] <-> Salmochelin-SX [cytosol] | several | - | - | -
L-serine reversible transport via proton symport (periplasm) | H+ [periplasm] + L-Serine [periplasm] <-> H+ [cytosol] + L-Serine [cytosol] | several | - | WP_028763149.1 | -
L-serine via sodium symport (periplasm) | Sodium [periplasm] + L-Serine [periplasm] -> Sodium [cytosol] + L-Serine [cytosol] | several | - | WP_028764008.1 | -
Spermidine transport out via proton antiport (periplasm) | Spermidine [cytosol] + H+ [periplasm] -> H+ [cytosol] + Spermidine [periplasm] | several | - | - | -
D Tartrate facilitated transport periplasm | D-tartrate [periplasm] <-> D-tartrate [cytosol] | several | - | - | -
D-tartrate transport via proton symport (3 H) (periplasm) | 3 H+ [periplasm] + D-tartrate [periplasm] -> 3 H+ [cytosol] + D-tartrate [cytosol] | several | - | WP_028764348.1 | -
Taurine transport via ABC system (periplasm) | ATP [cytosol] + H2O [cytosol] + Taurine [periplasm] -> ADP [cytosol] + H+ [cytosol] + Phosphate [cytosol] + Taurine [cytosol] | several | 3.6.3.36 | - | -
Trehalose transport via PEP:Pyr PTS (periplasm) | Phosphoenolpyruvate [cytosol] + Trehalose [periplasm] -> Pyruvate [cytosol] + Alpha,alpha'-Trehalose 6-phosphate [cytosol] | several | 2.7.1.69 | - | -
L-tryptophan reversible transport via proton symport (periplasm) | H+ [periplasm] + L-Tryptophan [periplasm] <-> H+ [cytosol] + L-Tryptophan [cytosol] | several | - | WP_028762977.1 | -
L-tyrosine reversible transport via proton symport (periplasm) | H+ [periplasm] + L-Tyrosine [periplasm] <-> H+ [cytosol] + L-Tyrosine [cytosol] | several | - | WP_028763728.1 | -
Urea transport via facilitate diffusion (periplasm) | Urea [periplasm] <-> Urea [cytosol] | several | - | - | -
L-valine transport via ABC system (periplasm) | ATP [cytosol] + H2O [cytosol] + L-Valine [periplasm] -> ADP [cytosol] + H+ [cytosol] + Phosphate [cytosol] + L-Valine [cytosol] | several | - | AC55FV_RS07590 [WP_028765399_1] and WP_028765401.1 and AC55FV_RS07605 [WP_028765402_1] and WP_028765403.1 and AC55FV_RS07615 [WP_028765404_1] | -
L-valine reversible transport via proton symport (periplasm) | H+ [periplasm] + L-Valine [periplasm] <-> H+ [cytosol] + L-Valine [cytosol] | several | - | WP_028763187.1 | -
Arsenate reversible transport via symport (periplasm) | H+ [periplasm] + Arsenate [periplasm] <-> Arsenate [cytosol] + H+ [cytosol] | several | - | - | -
Arsenate transporter via sodium antiport (periplasm) | Arsenate [cytosol] + Sodium [periplasm] -> Sodium [cytosol] + Arsenate [periplasm] | several | - | WP_028764133.1 | -
D-arabinose transport via proton symport (periplasm) | H+ [periplasm] + D Arabinose [periplasm] -> H+ [cytosol] + D Arabinose [cytosol] | several | - | WP_028762341.1 | -
D-arabinose transport via proton antiport (periplasm) | H+ [periplasm] + D Arabinose [cytosol] -> H+ [cytosol] + D Arabinose [periplasm] | several | - | WP_028765151.1 | -
Formate transport via proton symport (uptake only, periplasm) | Formate [periplasm] + H+ [periplasm] -> Formate [cytosol] + H+ [cytosol] | several | - | WP_028765425.1 | -
Formate transport via diffusion (cytoplasm to periplasm) | Formate [cytosol] -> Formate [periplasm] | several | - | WP_028765425.1 | -
Oxalate:Formate antiporter (periplasm) | Formate [cytosol] + Oxalate [periplasm] <-> Oxalate [cytosol] + Formate [periplasm] | several | - | - | -
Indole transport via proton symport, irreversible (periplasm) | H+ [cytosol] + Indole [cytosol] -> H+ [periplasm] + Indole [periplasm] | several | - | WP_028763431.1 or (WP_028763430.1 and WP_028763431.1) or (WP_028763430.1 and WP_028763431.1 and WP_028764472.1) | -
Indole transport via proton symport, reversible (periplasm) | H+ [periplasm] + Indole [periplasm] <-> H+ [cytosol] + Indole [cytosol] | several | - | WP_028762977.1 | -
L-threonine efflux transport via proton antiport (periplasm) | L-Threonine [cytosol] + H+ [periplasm] -> H+ [cytosol] + L-Threonine [periplasm] | several | - | WP_028764014.1 or WP_051412844.1 | -
L-threonine  via sodium symport (periplasm) | Sodium [periplasm] + L-Threonine [periplasm] -> Sodium [cytosol] + L-Threonine [cytosol] | several | - | WP_028764008.1 | -

Subsystem: Transport, Inner Membrane